# L type Calcium channel

Organism: Rattus norvegicus

## Transport
Calcium: Extracellular Space => Pancreas, Beta cell, Cytoplasm; transporter in Pancreas, Beta cell, Cell Membrane

## Subunits
Voltage-dependent P/Q-type calcium channel subunit alpha-1A (Cacna1a, UniProt Q01541). Voltage-sensitive calcium channels (VSCC) mediate the entry of calcium ions into excitable cells and are also involved in a variety of calcium-dependent processes, including muscle contraction, hormone or neurotransmitter release, gene expression, cell motility, cell division and cell death. The isoform alpha-1A gives rise to P and/or Q-type calcium currents. P/Q-type calcium channels belong to the 'high-voltage activated' (HVA) group and are specifically blocked by the spider omega-agatoxin-IVA (AC P30288) (PubMed:1311418). They are however insensitive to dihydropyridines (DHP).
Voltage-dependent L-type calcium channel subunit beta-1 (Cacnb1, UniProt P54283). The beta subunit of voltage-dependent calcium channels contributes to the function of the calcium channel by increasing peak calcium current, shifting the voltage dependencies of activation and inactivation, modulating G protein inhibition and controlling the alpha-1 subunit membrane targeting.
Voltage-dependent calcium channel subunit alpha-2/delta-2 (Cacna2d2, UniProt Q8CFG6), 2 copies. The alpha-2/delta subunit of voltage-dependent calcium channels regulates calcium current density and activation/inactivation kinetics of the calcium channel. Acts as a regulatory subunit for P/Q-type calcium channel (CACNA1A), N-type (CACNA1B), L-type (CACNA1C OR CACNA1D) and possibly T-type (CACNA1G). Overexpression induces apoptosis (By similarity).